Pathway: Cationic antimicrobial peptide (CAMP) resistance - Candidatus Electrothrix laxa
KEGG pathway elax01503
Organism: Candidatus Electrothrix laxa (Prokaryotes > Bacteria > Thermodesulfobacteriota > Electrothrix)
Projected from a reference pathway through KEGG orthologs, so not all of it need apply to this organism.
Only part of this genome's gene assignments is listed here.
Class: Human Diseases > Drug resistance: antimicrobial

## Interactions and regulation (reference wiring, genes placed by orthology)
  lpxA activates KDO2-lipid A.

## Genes
  lpxA (KKHLCK_03380): UDP-N-acetylglucosamine acyltransferase [K00677; EC 2.3.1.129]
